Arginine and proline metabolism in Amycolatopsis halophila YIM 93223
Subsystem of EMBL GEMs Amycolatopsis halophila YIM 93223, a genome-scale metabolic model of Amycolatopsis halophila YIM 93223. It holds 34 reactions and 38 genes.
The model file names no subsystems; reactions are grouped by the subsystem or pathway that their identifiers have in BiGG, VMH, KEGG or MetaCyc, so a group may be only a fragment of its pathway.

reaction | equation | compartment | EC | gene rule | PMID
ACODA: Acetylornithine deacetylase | N2-Acetyl-L-ornithine + H2O -> Acetate + Ornithine | cytosol | 3.5.1.16 | WP_034276934.1 | -
OCBT: Ornithine carbamoyltransferase | Carbamoyl phosphate + Ornithine <-> L-Citrulline + H+ + Phosphate | cytosol | 2.1.3.3 | WP_034272171.1 | -
ARGSS: Argininosuccinate synthase | L-Aspartate + ATP + L-Citrulline -> AMP + N(omega)-(L-Arginino)succinate + H+ + Diphosphate | cytosol | 6.3.4.5 | WP_034272166.1 | -
ARGSL: Argininosuccinate lyase | N(omega)-(L-Arginino)succinate <-> L-Arginine + Fumarate | cytosol | 4.3.2.1 | WP_034272164.1 or WP_034272166.1 | -
ARUH: L Arginine pyruvate transaminase | L-Arginine + Pyruvate <-> L-Alanine + 2-Oxoarginine | cytosol | 2.6.1.84 | WP_051399419.1 | -
OARGDC: Oxoarginine decarboxylase | H+ + 2-Oxoarginine -> CO2 + 4-Guanidinobutanal | cytosol | 4.1.1.75 | WP_034273707.1 | -
GDBTALDH: 4 Guanidinobutanoate | H2O + NAD+ + 4-Guanidinobutanal -> 2 H+ + NADH + 4 Guanidinobutanoate | cytosol | 1.2.1.54 | - | -
GUDBUTNAH: 4-Guanidinobutanoate amidinohydrolase | H2O + 4 Guanidinobutanoate -> 4-Aminobutanoate + Urea | cytosol | 3.5.3.7 | WP_034274766.1 | -
ABTA: 4-aminobutyrate transaminase | 4-Aminobutanoate + 2-Oxoglutarate -> L-Glutamate + Succinic semialdehyde | cytosol | 2.6.1.19 | WP_034269313.1 or WP_034270235.1 or WP_034276732.1 | -
ACGS: N-acetylglutamate synthase | Acetyl-CoA + L-Glutamate -> N-Acetyl-L-glutamate + CoA + H+ | cytosol | 2.3.1.1 | WP_034277506.1 or WP_084037617.1 | -
ACGK: Acetylglutamate kinase | N-Acetyl-L-glutamate + ATP -> N-Acetyl-L-glutamyl 5-phosphate + ADP | cytosol | 2.7.2.8 | WP_034272175.1 | -
AGPR: N-acetyl-g-glutamyl-phosphate reductase | N-Acetyl-L-glutamate 5-semialdehyde + NADP+ + Phosphate <-> N-Acetyl-L-glutamyl 5-phosphate + H+ + NADPH | cytosol | 1.2.1.38 | WP_034272177.1 | -
ACOTA: Acetylornithine transaminase | N2-Acetyl-L-ornithine + 2-Oxoglutarate <-> N-Acetyl-L-glutamate 5-semialdehyde + L-Glutamate | cytosol | 2.6.1.11 | WP_034271648.1 or WP_034272173.1 | -
NACODA: N-acetylornithine deacetylase | N-Acetyl-L-glutamate 5-semialdehyde + H2O -> Acetate + L-Glutamate 5-semialdehyde | cytosol | - | WP_034276934.1 | -
G5SADs: L-glutamate 5-semialdehyde dehydratase (spontaneous) | L-Glutamate 5-semialdehyde -> 1-Pyrroline-5-carboxylate + H+ + H2O | cytosol | - | none (spontaneous) | -
P5CD: 1-pyrroline-5-carboxylate dehydrogenase | 1-Pyrroline-5-carboxylate + 2 H2O + NAD+ -> L-Glutamate + H+ + NADH | cytosol | 1.5.1.12 | WP_034270328.1 | -
GLU5K: Glutamate 5-kinase | ATP + L-Glutamate -> ADP + L-Glutamate 5-phosphate | cytosol | 2.7.2.11 | WP_034278220.1 | -
G5SD: Glutamate-5-semialdehyde dehydrogenase | L-Glutamate 5-phosphate + H+ + NADPH -> L-Glutamate 5-semialdehyde + NADP+ + Phosphate | cytosol | 1.2.1.41 | WP_034276662.1 | -
G5SD2: Glutamate 5 semialdehyde dehydrogenase | L-Glutamate 5-phosphate + H+ + NADH -> L-Glutamate 5-semialdehyde + NAD+ + Phosphate | cytosol | 1.2.1.41 | WP_034276662.1 | -
P5CR: Pyrroline-5-carboxylate reductase | 1-Pyrroline-5-carboxylate + 2 H+ + NADPH -> NADP+ + L-Proline | cytosol | 1.5.1.2 | WP_084036690.1 | -
PROD2: Proline dehydrogenase | FAD + L-Proline -> 1-Pyrroline-5-carboxylate + FADH2 + H+ | cytosol | 1.5.99.8 | WP_034270324.1 | -
P5CRx: Pyrroline-5-carboxylate reductase(nadh) | 1-Pyrroline-5-carboxylate + 2 H+ + NADH -> NAD+ + L-Proline | cytosol | 1.5.99.8 | WP_084036690.1 | -
GHBDHx: Gamma-hydroxybutyrate dehydrogenase (NADH) | H+ + NADH + Succinic semialdehyde <-> Gamma-hydroxybutyrate + NAD+ | cytosol | 1.1.1.61 | WP_084037622.1 | -
SSALx: Succinate-semialdehyde dehydrogenase (NAD) | H2O + NAD+ + Succinic semialdehyde -> 2 H+ + NADH + Succinate | cytosol | 1.2.1.24 | WP_034270239.1 or WP_034273417.1 or WP_034273689.1 | -
SSALy: Succinate-semialdehyde dehydrogenase (NADP) | H2O + NADP+ + Succinic semialdehyde -> 2 H+ + NADPH + Succinate | cytosol | 1.2.1.79 | WP_034270239.1 or WP_034272335.1 or WP_034273689.1 or WP_034273822.1 or WP_034274516.1 | -
ORNCD: Ornithine cyclodeaminase | Ornithine -> Ammonium + L-Proline | cytosol | 4.3.1.12 | WP_084036869.1 | -
ORNTA: Ornithine transaminase | 2-Oxoglutarate + Ornithine -> L-Glutamate + L-Glutamate 5-semialdehyde | cytosol | 2.6.1.13 | WP_034271648.1 or WP_034272662.1 | -
ADMDC: Adenosylmethionine decarboxylase | S-Adenosyl-L-methionine + H+ -> S-Adenosylmethioninamine + CO2 | cytosol | 4.1.1.50 | WP_051399554.1 | -
SPMS: Spermidine synthase | S-Adenosylmethioninamine + Putrescine -> 5-Methylthioadenosine + H+ + Spermidine | cytosol | 2.5.1.16 | WP_084036827.1 | -
MTAN: Methylthioadenosine nucleosidase | 5-Methylthioadenosine + H2O -> 5-Methylthio-D-ribose + Adenine | cytosol | 3.2.2.9 | - | -
AMPTASEPG: Aminopeptidase (pro-gly) | H2O + L-Prolinylglycine -> Glycine + L-Proline | cytosol | - | WP_034273083.1 | -
CBPS: Carbamoyl-phosphate synthase (glutamine-hydrolysing) | 2 ATP + L-Glutamine + H2O + Bicarbonate -> 2 ADP + Carbamoyl phosphate + L-Glutamate + 2 H+ + Phosphate | cytosol | 6.3.5.5 | WP_034270775.1 or WP_034276796.1 | -
PTRCTA: Putrescine Transaminase | 2-Oxoglutarate + Putrescine -> 4-Aminobutanal + L-Glutamate | cytosol | 2.6.1.82 | WP_034270235.1 or WP_034271648.1 | -
ABUTD: Aminobutyraldehyde dehydrogenase | 4-Aminobutanal + H2O + NAD+ -> 4-Aminobutanoate + 2 H+ + NADH | cytosol | 1.2.1.3 | WP_034274492.1 or WP_034274777.1 or WP_034277076.1 | -

Genes: WP_034269313.1, WP_034270235.1, WP_034276732.1, WP_034274492.1, WP_034274777.1, WP_034277076.1, WP_034272175.1, WP_034277506.1, WP_084037617.1, WP_034276934.1, WP_034271648.1, WP_034272173.1, WP_051399554.1, WP_034272177.1, WP_034273083.1, WP_034272164.1, WP_034272166.1, WP_051399419.1, WP_034270775.1, WP_034276796.1, WP_034276662.1, WP_084037622.1, WP_034278220.1, WP_034274766.1, WP_034273707.1, WP_034272171.1, WP_084036869.1, WP_034272662.1, WP_034270328.1, WP_084036690.1, WP_034270324.1, WP_084036827.1, WP_034270239.1, WP_034273417.1, WP_034273689.1, WP_034272335.1, WP_034273822.1, WP_034274516.1